Cell wall organisation > hemicellulose > xyloglucan > biosynthesis
Oryza sativa Japonica Group, MapMan bin assignment (MapMan store resource 541)

Identifier: 21.2.1.1
Parent bin: Cell wall organisation > hemicellulose > xyloglucan
Child terms with annotated genes: Cell wall organisation > hemicellulose > xyloglucan > biosynthesis > 1,4-beta-glucan synthase (CSLC) (6); Cell wall organisation > hemicellulose > xyloglucan > biosynthesis > 1,6-alpha-xylosyltransferase (XXT) (5); Cell wall organisation > hemicellulose > xyloglucan > biosynthesis > 1,2-beta-galactosyltransferase (MUR3-like) (8); Cell wall organisation > hemicellulose > xyloglucan > biosynthesis > 1,2-alpha-fucosyltransferase (FUT) (20); Cell wall organisation > hemicellulose > xyloglucan > biosynthesis > galactosyltransferase (XLT2) (2)

Cell wall organisation > hemicellulose > xyloglucan > biosynthesis > 1,4-beta-glucan synthase (CSLC) (6):
LOC107275797 LOC4325496 LOC4334258 LOC4339283 LOC4345095 LOC4347118

Cell wall organisation > hemicellulose > xyloglucan > biosynthesis > 1,6-alpha-xylosyltransferase (XXT) (5):
LOC4332599, LOC9269659, LOC4351508, LOC4332564, LOC4329539

Cell wall organisation > hemicellulose > xyloglucan > biosynthesis > 1,2-beta-galactosyltransferase (MUR3-like) (8):
- LOC9267195 (xyloglucan galactosyltransferase KATAMARI1 homolog)
- LOC4348810 (xyloglucan galactosyltransferase KATAMARI1 homolog)
- LOC4331597 (xyloglucan galactosyltransferase KATAMARI1 homolog)
- LOC4348808 (xyloglucan galactosyltransferase KATAMARI1 homolog)
- LOC_Os03g05060
- LOC4348811 (xyloglucan galactosyltransferase KATAMARI1 homolog)
- LOC4331598 (xyloglucan galactosyltransferase KATAMARI1 homolog)
- LOC9270842 (xyloglucan galactosyltransferase KATAMARI1 homolog)

Cell wall organisation > hemicellulose > xyloglucan > biosynthesis > 1,2-alpha-fucosyltransferase (FUT) (20):
LOC107276619 LOC107276715 LOC4329001 LOC4330821 LOC4330824 LOC4330826 LOC4330827 LOC4335986 LOC4335987 LOC4340464 LOC4340465 LOC4340466 LOC4340467 LOC4340468 LOC4340469 LOC4345303 LOC4347268 LOC_Os02g17600 LOC_Os02g52590 LOC_Os03g50800

Cell wall organisation > hemicellulose > xyloglucan > biosynthesis > galactosyltransferase (XLT2) (2):
LOC4340956, LOC4336729
